Organism: Thiohalocapsa marina. Proteins placed by automatic annotation (unreviewed entries).

Sub-pathway: D-glycero-alpha-D-manno-heptose 7-phosphate and D-glycero-beta-D-manno-heptose 7-phosphate from sedoheptulose 7-phosphate
Step 1 of 1: D-sedoheptulose-7-phosphate isomerase (EC 5.3.1.28). Genes: gmhA (F2Q65_10210, A0A5M8FSH9)
  2 D-sedoheptulose 7-phosphate = D-glycero-alpha-D-manno-heptose 7-phosphate + D-glycero-beta-D-manno-heptose 7-phosphate [RHEA:27489]

Pathway: D-glycero-D-manno-heptose 7-phosphate biosynthesis (carbohydrate biosynthesis) in Thiohalocapsa marina.
